EMBL GEMs Algoriella xinjiangensis XJ109: Riboflavin metabolism
Organism: Algoriella xinjiangensis XJ109
3 reactions and 3 genes.
The model file names no subsystems; reactions are grouped by the subsystem or pathway that their identifiers have in BiGG, VMH, KEGG or MetaCyc, so a group may be only a fragment of its pathway.

reaction | equation | compartment | EC | gene rule | PMID
ACP1_FMN: ACP1 FMN | FMN + H2O → Phosphate + Riboflavin | cytosol | 3.1.3.2 | WP_092906017.1 | -
GTPCII: GTP cyclohydrolase II | GTP + 3 H2O → Formate + 2 H+ + Diphosphate + 2 5 Diamino 6 hydroxy 4 5 phosphoribosylamino pyrimidine | cytosol | - | WP_092907131.1 | -
DHPPDA: Diaminohydroxyphosphoribosylaminopyrimidine deaminase | H+ + H2O + 2 5 Diamino 6 hydroxy 4 5 phosphoribosylamino pyrimidine → 5-Amino-6-(5'-phosphoribosylamino)uracil + Ammonium | cytosol | - | WP_092909206.1 | -

Genes: WP_092906017.1, WP_092909206.1, WP_092907131.1